L-proline biosynthesis in Rhinopithecus bieti

Class: Amino-acid biosynthesis. Proteins placed by automatic annotation (unreviewed entries).

Sub-pathway: L-glutamate 5-semialdehyde from L-glutamate
Step 2 of 2: glutamate-5-semialdehyde dehydrogenase (EC 1.2.1.41); glutamate 5-kinase (EC 2.7.2.11). Genes: ENSRBIG00000021573.1 (A0A2K6K0I0)
  L-glutamate 5-semialdehyde + phosphate + NADP(+) = L-glutamyl 5-phosphate + NADPH + H(+) [RHEA:19541]
  L-glutamate + ATP = L-glutamyl 5-phosphate + ADP [RHEA:14877]

Sub-pathway: L-glutamate 5-semialdehyde from L-ornithine
Step 1 of 1: ornithine aminotransferase (EC 2.6.1.13). Genes: ENSRBIG00000020634.1 (A0A2K6JZS2)
  a 2-oxocarboxylate + L-ornithine = L-glutamate 5-semialdehyde + an L-alpha-amino acid [RHEA:13877]
Step 1 of 1: ornithine aminotransferase (EC 2.6.1.13). Genes: ENSRBIG00000020634.1 (A0AAJ7GP40)
  a 2-oxocarboxylate + L-ornithine = L-glutamate 5-semialdehyde + an L-alpha-amino acid [RHEA:13877]
  L-ornithine + 2-oxoglutarate = L-glutamate 5-semialdehyde + L-glutamate [RHEA:25160]

Sub-pathway: L-proline from L-glutamate 5-semialdehyde
Step 1 of 1: pyrroline-5-carboxylate reductase (EC 1.5.1.2). Genes: ENSRBIG00000042531.1 (A0A2K6MQB1), ENSRBIG00000042874.1 (A0A2K6MSL1)
  L-proline + NAD(+) = (S)-1-pyrroline-5-carboxylate + NADH + 2 H(+) [RHEA:14105]
  L-proline + NADP(+) = (S)-1-pyrroline-5-carboxylate + NADPH + 2 H(+) [RHEA:14109]
Step 1 of 1: pyrroline-5-carboxylate reductase (EC 1.5.1.2). Genes: ENSRBIG00000030213.1 (A0A2K6KMM6), ENSRBIG00000042531.1 (A0A2K6MQ79), ENSRBIG00000042874.1 (A0A2K6MSL2)
  L-proline + NADP(+) = (S)-1-pyrroline-5-carboxylate + NADPH + 2 H(+) [RHEA:14109]
  L-proline + NAD(+) = (S)-1-pyrroline-5-carboxylate + NADH + 2 H(+) [RHEA:14105]

Not placed at a step:
Other members. Genes: ENSRBIG00000033830.1 (A0A2K6L849), ENSRBIG00000042531.1 (A0A2K6MQE8)
